Organism: Mus musculus (translated from human by orthology)
Evidence: text mining, prediction, high-throughput screens or automatic expansion of pathway diagrams; not curated as such by hand

Text-mined or predicted regulation:
Ppara (Peroxisome proliferator-activated receptor alpha) induces transcription of [this gene product] [GEREDB; PMID 19531609]
Transcription factors without a cited paper, each regulates transcription of [this gene product]: Cebpa, Ctcf, Ets1, Foxa1, Gata2, Gata3, Hnf4a, Mitf, Prdm14, Stat1, Tal1, Tfap2c [PAZAR, DoRothEA confidence D]; Nr1h3, Pou2f1, Terf2 [ReMap, DoRothEA confidence D]

Target: Slc16a7
Identifier: O70451
Protein name: Monocarboxylate transporter 2